MapMan bin: Protein biosynthesis > ribosome biogenesis > small ribosomal subunit (SSU) > SSU processome > pre-40S ribosomal subunit nuclear assembly > MPP10 module
Species: Panicum hallii
Database: MapMan bin assignment (PLAZA 5.0)
Identifier: 17.1.3.2.1.1
Parent bin: Protein biosynthesis > ribosome biogenesis > small ribosomal subunit (SSU) > SSU processome > pre-40S ribosomal subunit nuclear assembly
Child terms with annotated genes: Protein biosynthesis > ribosome biogenesis > small ribosomal subunit (SSU) > SSU processome > pre-40S ribosomal subunit nuclear assembly > MPP10 module > assembly factor (Imp3) (2); Protein biosynthesis > ribosome biogenesis > small ribosomal subunit (SSU) > SSU processome > pre-40S ribosomal subunit nuclear assembly > MPP10 module > assembly factor (Imp4) (1); Protein biosynthesis > ribosome biogenesis > small ribosomal subunit (SSU) > SSU processome > pre-40S ribosomal subunit nuclear assembly > MPP10 module > assembly factor (Mpp10) (1)

Protein biosynthesis > ribosome biogenesis > small ribosomal subunit (SSU) > SSU processome > pre-40S ribosomal subunit nuclear assembly > MPP10 module > assembly factor (Imp3) (2):
- Pahal.4G272200
- Pahal.7G325701

Protein biosynthesis > ribosome biogenesis > small ribosomal subunit (SSU) > SSU processome > pre-40S ribosomal subunit nuclear assembly > MPP10 module > assembly factor (Imp4) (1):
- Pahal.6G037400

Protein biosynthesis > ribosome biogenesis > small ribosomal subunit (SSU) > SSU processome > pre-40S ribosomal subunit nuclear assembly > MPP10 module > assembly factor (Mpp10) (1):
- Pahal.7G080300
